EMBL GEMs Corynebacterium deserti GIMN1 010: Oxidative Phosphorylation
Organism: Corynebacterium deserti GIMN1 010
13 reactions and 20 genes.
The model file names no subsystems; reactions are grouped by the subsystem or pathway that their identifiers have in BiGG, VMH, KEGG or MetaCyc, so a group may be only a fragment of its pathway.

1. Cytochrome oxidase bd (ubiquinol-8: 2 protons) (CYTBD)
   2 H+ [cytosol] + 0.5 O2 [cytosol] + Ubiquinol-8 [cytosol] -> H2O [cytosol] + Ubiquinone-8 [cytosol] + 2 H+ [extracellular space]
   Genes: WP_053544607.1 and WP_053544608.1 and WP_053544609.1 and WP_053544610.1

2. Glucose dehydrogenase (ubiquinone-8 as acceptor) (periplasm) (GLCDpp)
   Ubiquinone-8 [cytosol] + D-Glucose [periplasm] + H2O [periplasm] -> Ubiquinol-8 [cytosol] + D-Gluconate [periplasm] + H+ [periplasm]
   Genes: WP_082353278.1

3. D-lactate dehydrogenase (LDH_D2)
   D-Lactate + Ubiquinone-8 -> Pyruvate + Ubiquinol-8  (cytosol)
   Genes: WP_053543813.1

4. Pyruvate oxidase (POX)
   H2O + Pyruvate + Ubiquinone-8 -> Acetate + CO2 + Ubiquinol-8  (cytosol)
   Genes: WP_053545632.1

5. L-Lactate dehydrogenase (ubiquinone) (L_LACD2), EC 1.1.2.3
   L-Lactate + Ubiquinone-8 -> Pyruvate + Ubiquinol-8  (cytosol)
   Genes: WP_053545861.1

6. L-Lactate dehydrogenase (menaquinone) (L_LACD3), EC 1.1.2.3
   L-Lactate + Menaquinone 8 -> Menaquinol 8 + Pyruvate  (cytosol)
   Genes: WP_053545861.1

7. NADH dehydrogenase (ubiquinone-8 ) (NADH5)
   H+ + Nicotinamide adenine dinucleotide - reduced + Ubiquinone-8 -> Nicotinamide adenine dinucleotide + Ubiquinol-8  (cytosol)
   Genes: WP_053544847.1

8. NADPH Quinone Reductase (Ubiquinone-8) (NADPHQR2)
   H+ + Nicotinamide adenine dinucleotide phosphate - reduced + Ubiquinone-8 -> Nicotinamide adenine dinucleotide phosphate + Ubiquinol-8  (cytosol)
   Genes: WP_053544977.1

9. QRr
   H+ + Nicotinamide adenine dinucleotide phosphate - reduced + Ubiquinone -> Nicotinamide adenine dinucleotide phosphate + Ubiquinol  (cytosol)
   Genes: WP_053546041.1

10. Succinate dehyrdogenase (SUCD4)
   Flavin adenine dinucleotide reduced + Ubiquinone-8 -> Flavin adenine dinucleotide oxidized + Ubiquinol-8  (cytosol)

11. Thioredoxin reductase (NADPH) (TRDR), EC 1.8.1.9
   H+ + Nicotinamide adenine dinucleotide phosphate - reduced + Oxidized thioredoxin -> Nicotinamide adenine dinucleotide phosphate + Reduced thioredoxin  (cytosol)
   Genes: WP_053545889.1 or WP_053546006.1

12. CYO1a
   2 H+ [cytosol] + 2 Ferricytochrome c [cytosol] + Ubiquinol [cytosol] -> 2 H+ [extracellular space] + 2 Ferrocytochrome c C42H53FeN8O6S2 [cytosol] + Ubiquinone [cytosol]
   Genes: WP_053545313.1 and WP_053545314.1 and WP_053545315.1

13. CYO1b
   0.5 O2 + 2 Ferrocytochrome c C42H53FeN8O6S2 -> H2O + 2 Ferricytochrome c  (cytosol)
   Genes: WP_053544978.1 and WP_053545316.1 and WP_053545318.1 and WP_053545563.1

Genes: WP_053545313.1, WP_053545314.1, WP_053545315.1, WP_053544978.1, WP_053545316.1, WP_053545318.1, WP_053545563.1, WP_053544607.1, WP_053544608.1, WP_053544609.1, WP_053544610.1, WP_082353278.1, WP_053543813.1, WP_053545861.1, WP_053544847.1, WP_053544977.1, WP_053545632.1, WP_053546041.1, WP_053545889.1, WP_053546006.1